Thiamine metabolism - Chitinophaga sancti
KEGG pathway csac00730
Organism: Chitinophaga sancti (Prokaryotes > Bacteria > Bacteroidota > Chitinophaga)
The steps and any description are KEGG's general ones. This genome's genes are matched to them by orthology.
Class: Metabolism > Metabolism of cofactors and vitamins

Thiamine salvage pathway, HMP/HET => TMP (module M00899, complete in this genome):
1) 5-(2-Hydroxyethyl)-4-methylthiazole => 4-Methyl-5-(2-phosphooxyethyl)thiazole. ATP + 5-(2-Hydroxyethyl)-4-methylthiazole <=> ADP + 4-Methyl-5-(2-phosphooxyethyl)thiazole (R04448, EC 2.7.1.50). Catalysed by hydroxyethylthiazole kinase: thiM (SIO70_30770).
2) New starting compound: 4-Amino-5-hydroxymethyl-2-methylpyrimidine => 4-Amino-2-methyl-5-(phosphooxymethyl)pyrimidine. ATP + 4-Amino-5-hydroxymethyl-2-methylpyrimidine <=> ADP + 4-Amino-2-methyl-5-(phosphooxymethyl)pyrimidine (R03471, EC 2.7.1.49). Catalysed by hydroxymethylpyrimidine/phosphomethylpyrimidine kinase: thiD (SIO70_30760).
3) 4-Amino-2-methyl-5-(phosphooxymethyl)pyrimidine => 4-Amino-5-hydroxymethyl-2-methylpyrimidine diphosphate. ATP + 4-Amino-2-methyl-5-(phosphooxymethyl)pyrimidine <=> ADP + 4-Amino-5-hydroxymethyl-2-methylpyrimidine diphosphate (R04509, EC 2.7.4.7). Catalysed by hydroxymethylpyrimidine/phosphomethylpyrimidine kinase: thiD.
4) 4-Amino-5-hydroxymethyl-2-methylpyrimidine diphosphate + 4-Methyl-5-(2-phosphooxyethyl)thiazole => Thiamin monophosphate. 4-Amino-5-hydroxymethyl-2-methylpyrimidine diphosphate + 4-Methyl-5-(2-phosphooxyethyl)thiazole <=> Diphosphate + Thiamin monophosphate (R03223, EC 2.5.1.3). Catalysed by thiamine-phosphate pyrophosphorylase: SIO70_04520, SIO70_04525, thiE (SIO70_30765).

Thiamine biosynthesis, prokaryotes, AIR (+ DXP/tyrosine) => TMP/TPP (module M00127, partly present):
1) Sulfur-carrier protein => Adenylyl-[sulfur-carrier protein]. Reaction R07459. No gene is listed for this step.
2) Adenylyl-[sulfur-carrier protein] => Thiocarboxy-[sulfur-carrier protein]. Reaction R07461. No gene is listed for this step.
3) New starting compound: L-Tyrosine => Iminoglycine. L-Tyrosine + S-Adenosyl-L-methionine + Reduced acceptor <=> Iminoglycine + 4-Cresol + 5'-Deoxyadenosine + L-Methionine + Acceptor (R10246, EC 4.1.99.19). Catalysed by 2-iminoacetate synthase: thiH (SIO70_04535).
4) 1-Deoxy-D-xylulose 5-phosphate + Iminoglycine + Thiocarboxy-[sulfur-carrier protein] => 2-[(2R,5Z)-2-Carboxy-4-methylthiazol-5(2H)-ylidene]ethyl phosphate. 1-Deoxy-D-xylulose 5-phosphate + Iminoglycine + Thiocarboxy-[sulfur-carrier protein] <=> 2-[(2R,5Z)-2-Carboxy-4-methylthiazol-5(2H)-ylidene]ethyl phosphate + Sulfur-carrier protein + 2 H2O (R10247, EC 2.8.1.10). Catalysed by thiazole synthase: SIO70_04530.
5) 2-[(2R,5Z)-2-Carboxy-4-methylthiazol-5(2H)-ylidene]ethyl phosphate => 2-(2-Carboxy-4-methylthiazol-5-yl)ethyl phosphate. Reaction R09977. No gene is listed for this step.
6) New starting compound: Aminoimidazole ribotide => 4-Amino-2-methyl-5-(phosphooxymethyl)pyrimidine. Aminoimidazole ribotide + S-Adenosyl-L-methionine <=> 4-Amino-2-methyl-5-(phosphooxymethyl)pyrimidine + 5'-Deoxyadenosine + L-Methionine + Formate + CO (R03472, EC 4.1.99.17). Catalysed by phosphomethylpyrimidine synthase: thiC (SIO70_04515).
7) 4-Amino-2-methyl-5-(phosphooxymethyl)pyrimidine => 4-Amino-5-hydroxymethyl-2-methylpyrimidine diphosphate. Reaction R04509 (thiD), as in step 3 of module M00899.
8) 4-Amino-5-hydroxymethyl-2-methylpyrimidine diphosphate + 2-(2-Carboxy-4-methylthiazol-5-yl)ethyl phosphate => Thiamin monophosphate. 4-Amino-5-hydroxymethyl-2-methylpyrimidine diphosphate + 2-(2-Carboxy-4-methylthiazol-5-yl)ethyl phosphate <=> Thiamin monophosphate + Diphosphate + CO2 (R10712, EC 2.5.1.3). Catalysed by thiamine-phosphate pyrophosphorylase: SIO70_04520, SIO70_04525, thiE.
9) Thiamin monophosphate => Thiamin diphosphate. ATP + Thiamin monophosphate <=> ADP + Thiamin diphosphate (R00617, EC 2.7.4.16). Catalysed by thiamine-monophosphate kinase: thiL (SIO70_06280).

Further reactions:
  Thiamin monophosphate => Thiamine. Thiamin monophosphate + H2O <=> Thiamine + Orthophosphate (R02135, EC 3.1.3.1, 3.1.3.100). Catalysed by alkaline phosphatase: SIO70_00050, SIO70_18925, SIO70_30425; ribosome biogenesis GTPase / thiamine phosphate phosphatase: rsgA (SIO70_03600).
  Thiamin diphosphate => Thiamin monophosphate. Thiamin diphosphate + H2O <=> Thiamin monophosphate + Orthophosphate (R00615, EC 3.6.1.-). Catalysed by ribosome biogenesis GTPase / thiamine phosphate phosphatase: rsgA.
  Thiamin diphosphate => Thiamin triphosphate. Thiamin diphosphate + ADP <=> Thiamin triphosphate + AMP (R11319, EC 2.7.4.3). Catalysed by adenylate kinase: SIO70_05470.
  Thiamine => 4-Amino-5-hydroxymethyl-2-methylpyrimidine + 5-(2-Hydroxyethyl)-4-methylthiazole. Thiamine + H2O <=> 4-Amino-5-hydroxymethyl-2-methylpyrimidine + 5-(2-Hydroxyethyl)-4-methylthiazole + H+ (R02133, EC 3.5.99.2). Catalysed by thiaminase (transcriptional activator TenA): SIO70_30755.
  4-Amino-5-aminomethyl-2-methylpyrimidine => 4-Amino-5-hydroxymethyl-2-methylpyrimidine. 4-Amino-5-aminomethyl-2-methylpyrimidine + H2O <=> 4-Amino-5-hydroxymethyl-2-methylpyrimidine + Ammonia (R09993, EC 3.5.99.2). Catalysed by thiaminase (transcriptional activator TenA): SIO70_30755.
  D-Glyceraldehyde 3-phosphate + Pyruvate => 1-Deoxy-D-xylulose 5-phosphate. Pyruvate + D-Glyceraldehyde 3-phosphate <=> 1-Deoxy-D-xylulose 5-phosphate + CO2 (R05636, EC 2.2.1.7). Catalysed by 1-deoxy-D-xylulose-5-phosphate synthase: dxs (SIO70_03370).
  [Enzyme]-cysteine + L-Cysteine => [Enzyme]-S-sulfanylcysteine. [Enzyme]-cysteine + L-Cysteine <=> [Enzyme]-S-sulfanylcysteine + L-Alanine (R07460, EC 2.8.1.7). Catalysed by cysteine desulfurase: SIO70_02745, SIO70_10635.

Modules complete in this genome:
  Thiamine salvage pathway, HMP/HET => TMP (M00899)
